One subsystem of EMBL GEMs Thermotoga profunda AZM34c06, a genome-scale metabolic model of Thermotoga profunda AZM34c06: 80 reactions and 20 genes.
The model file names no subsystems; reactions are grouped by the subsystem or pathway that their identifiers have in BiGG, VMH, KEGG or MetaCyc, so a group may be only a fragment of its pathway.

reaction | equation | compartment | EC | gene rule | PMID
3-oxoacyl-[acyl-carrier-protein] reductase (n-C4:0) | Acetoacetyl-ACP + H+ + NADPH <-> (3R)-3-Hydroxyacyl-[acyl-carrier protein] + NADP+ | cytosol | 1.1.1.100 | WP_041082176.1 or WP_041082303.1 | -
3-hydroxyacyl-[acyl-carrier-protein] dehydratase (n-C4:0) | (3R)-3-Hydroxyacyl-[acyl-carrier protein] -> But-2-enoyl-[acyl-carrier protein] + H2O | cytosol | 4.2.1.58 | - | -
Enoyl-[acyl-carrier-protein] reductase (NADPH) (n-C4:0) | But-2-enoyl-[acyl-carrier protein] + H+ + NADPH -> Butyryl-ACP (n-C4:0ACP) + NADP+ | cytosol | 2.3.1.86 | - | -
3-oxoacyl-[acyl-carrier-protein] synthase (n-C6:0) | Butyryl-ACP (n-C4:0ACP) + H+ + Malonyl-[acyl-carrier protein] -> 3-Oxohexanoyl-[acyl-carrier protein] + Acyl carrier protein + CO2 | cytosol | 2.3.1.86 | WP_041082482.1 | -
3-oxoacyl-[acyl-carrier-protein] reductase (n-C6:0) | 3-Oxohexanoyl-[acyl-carrier protein] + H+ + NADPH <-> (R)-3-Hydroxyhexanoyl-[acyl-carrier protein] + NADP+ | cytosol | 2.3.1.86 | WP_041082176.1 or WP_041082303.1 | -
3-hydroxyacyl-[acyl-carrier-protein] dehydratase (n-C6:0) | (R)-3-Hydroxyhexanoyl-[acyl-carrier protein] -> H2O + Trans-Hex-2-enoyl-[acyl-carrier protein] | cytosol | 4.2.1.59 | - | -
Enoyl-[acyl-carrier-protein] reductase (NADH) (n-C6:0) | H+ + NADH + Trans-Hex-2-enoyl-[acyl-carrier protein] -> Hexanoyl-ACP (n-C6:0ACP) + NAD+ | cytosol | 2.3.1.- | - | -
3-oxoacyl-[acyl-carrier-protein] synthase (n-C8:0) | H+ + Hexanoyl-ACP (n-C6:0ACP) + Malonyl-[acyl-carrier protein] -> 3-Oxooctanoyl-[acyl-carrier protein] + Acyl carrier protein + CO2 | cytosol | 2.3.1.86 | WP_041082482.1 | -
3-oxoacyl-[acyl-carrier-protein] reductase (n-C8:0) | 3-Oxooctanoyl-[acyl-carrier protein] + H+ + NADPH <-> (R)-3-Hydroxyoctanoyl-[acyl-carrier protein] + NADP+ | cytosol | 2.3.1.86 | WP_041082176.1 or WP_041082303.1 | -
3-hydroxyacyl-[acyl-carrier-protein] dehydratase (n-C8:0) | (R)-3-Hydroxyoctanoyl-[acyl-carrier protein] -> H2O + Trans-Oct-2-enoyl-[acyl-carrier protein] | cytosol | 4.2.1.59 | - | -
Enoyl-[acyl-carrier-protein] reductase (NADH) (n-C8:0) | H+ + NADH + Trans-Oct-2-enoyl-[acyl-carrier protein] -> NAD+ + Octanoyl-ACP (n-C8:0ACP) | cytosol | 2.3.1.- | - | -
3-oxoacyl-[acyl-carrier-protein] synthase (n-C10:0) | H+ + Malonyl-[acyl-carrier protein] + Octanoyl-ACP (n-C8:0ACP) -> 3-Oxodecanoyl-[acyl-carrier protein] + Acyl carrier protein + CO2 | cytosol | 2.3.1.86 | WP_041082482.1 | -
3-oxoacyl-[acyl-carrier-protein] reductase (n-C10:0) | 3-Oxodecanoyl-[acyl-carrier protein] + H+ + NADPH <-> (R)-3-Hydroxydecanoyl-[acyl-carrier protein] + NADP+ | cytosol | 2.3.1.86 | WP_041082176.1 or WP_041082303.1 | -
3-hydroxyacyl-[acyl-carrier-protein] dehydratase (n-C10:0) | (R)-3-Hydroxydecanoyl-[acyl-carrier protein] -> H2O + Trans-Dec-2-enoyl-[acyl-carrier protein] | cytosol | 4.2.1.59 | - | -
Enoyl-[acyl-carrier-protein] reductase (NADH) (n-C10:0) | H+ + NADH + Trans-Dec-2-enoyl-[acyl-carrier protein] -> Decanoyl-ACP (n-C10:0ACP) + NAD+ | cytosol | 2.3.1.- | - | -
3-oxoacyl-[acyl-carrier-protein] synthase (n-C12:0) | Decanoyl-ACP (n-C10:0ACP) + H+ + Malonyl-[acyl-carrier protein] -> 3-Oxododecanoyl-[acyl-carrier protein] + Acyl carrier protein + CO2 | cytosol | 2.3.1.86 | WP_041082482.1 | -
3-oxoacyl-[acyl-carrier-protein] reductase (n-C12:0) | 3-Oxododecanoyl-[acyl-carrier protein] + H+ + NADPH <-> (R)-3-Hydroxydodecanoyl-[acyl-carrier protein] + NADP+ | cytosol | 2.3.1.86 | WP_041082176.1 or WP_041082303.1 | -
3-hydroxyacyl-[acyl-carrier-protein] dehydratase (n-C12:0) | (R)-3-Hydroxydodecanoyl-[acyl-carrier protein] -> H2O + Trans-Dodec-2-enoyl-[acyl-carrier protein] | cytosol | 4.2.1.59 | - | -
Enoyl-[acyl-carrier-protein] reductase (NADH) (n-C12:0) | H+ + NADH + Trans-Dodec-2-enoyl-[acyl-carrier protein] -> Dodecanoyl-ACP (n-C12:0ACP) + NAD+ | cytosol | 2.3.1.- | - | -
3-oxoacyl-[acyl-carrier-protein] synthase (n-C14:0) | Dodecanoyl-ACP (n-C12:0ACP) + H+ + Malonyl-[acyl-carrier protein] -> 3-Oxotetradecanoyl-[acyl-carrier protein] + Acyl carrier protein + CO2 | cytosol | 2.3.1.86 | WP_041082482.1 | -
3-oxoacyl-[acyl-carrier-protein] reductase (n-C14:0) | 3-Oxotetradecanoyl-[acyl-carrier protein] + H+ + NADPH <-> (R)-3-Hydroxytetradecanoyl-[acyl-carrier protein] + NADP+ | cytosol | 2.3.1.86 | WP_041082176.1 or WP_041082303.1 | -
3-hydroxyacyl-[acyl-carrier-protein] dehydratase (n-C14:0) | (R)-3-Hydroxytetradecanoyl-[acyl-carrier protein] -> H2O + Trans-Tetradec-2-enoyl-[acyl-carrier protein] | cytosol | 4.2.1.59 | - | -
Enoyl-[acyl-carrier-protein] reductase (NADH) (n-C14:0) | H+ + NADH + Trans-Tetradec-2-enoyl-[acyl-carrier protein] -> Myristoyl-ACP (n-C14:0ACP) + NAD+ | cytosol | 2.3.1.- | - | -
3-oxoacyl-[acyl-carrier-protein] synthase (n-C16:0) | H+ + Malonyl-[acyl-carrier protein] + Myristoyl-ACP (n-C14:0ACP) -> 3-Oxohexadecanoyl-[acyl-carrier protein] + Acyl carrier protein + CO2 | cytosol | 2.3.1.86 | WP_041082482.1 | -
3-oxoacyl-[acyl-carrier-protein] reductase (n-C16:0) | 3-Oxohexadecanoyl-[acyl-carrier protein] + H+ + NADPH <-> R-3-hydroxypalmitoyl-[acyl-carrier protein] + NADP+ | cytosol | 2.3.1.86 | WP_041082176.1 or WP_041082303.1 | -
3-hydroxyacyl-[acyl-carrier-protein] dehydratase (n-C16:0) | R-3-hydroxypalmitoyl-[acyl-carrier protein] -> H2O + Trans-Hexadec-2-enoyl-[acyl-carrier protein] | cytosol | 4.2.1.59 | - | -
Enoyl-[acyl-carrier-protein] reductase (NADH) (n-C16:0) | H+ + NADH + Trans-Hexadec-2-enoyl-[acyl-carrier protein] -> NAD+ + Palmitoyl-ACP (n-C16:0ACP) | cytosol | 1.3.1.9 | - | -
3-oxoacyl-[acyl-carrier-protein] synthase (n-C18:0) | H+ + Malonyl-[acyl-carrier protein] + Palmitoyl-ACP (n-C16:0ACP) -> 3-Oxooctadecanoyl-[acyl-carrier protein] + Acyl carrier protein + CO2 | cytosol | 2.3.1.41 | WP_041082482.1 | -
3-oxoacyl-[acyl-carrier-protein] reductase (n-C18:0) | 3-Oxooctadecanoyl-[acyl-carrier protein] + H+ + NADPH <-> (R)-3-Hydroxyoctadecanoyl-[acyl-carrier protein] + NADP+ | cytosol | 1.1.1.100 | WP_041082176.1 or WP_041082303.1 | -
3-hydroxyacyl-[acyl-carrier-protein] dehydratase (n-C18:0) | (R)-3-Hydroxyoctadecanoyl-[acyl-carrier protein] -> H2O + Trans-octadec-2-enoyl-[acyl-carrier protein] | cytosol | 4.2.1.61 | - | -
Enoyl-[acyl-carrier-protein] reductase (NADH) (n-C18:0) | H+ + NADH + Trans-octadec-2-enoyl-[acyl-carrier protein] -> NAD+ + Octadecanoyl-ACP (n-C18:0ACP) | cytosol | 1.3.1.9 | - | -
Acyl-[acyl-carrier-protein] synthetase (n-C14:0) | Acyl carrier protein + ATP + Tetradecanoate (n-C14:0) -> AMP + Myristoyl-ACP (n-C14:0ACP) + Diphosphate | cytosol | 6.2.1.20 | - | -
Acyl-[acyl-carrier-protein] synthetase  (n-C16:0) | Acyl carrier protein + ATP + Hexadecanoate (n-C16:0) -> AMP + Palmitoyl-ACP (n-C16:0ACP) + Diphosphate | cytosol | 6.2.1.20 | - | -
Acyl-[acyl-carrier-protein] synthetase  (n-C16:1) | Acyl carrier protein + ATP + Hexadecenoate (n-C16:1) -> AMP + Cis-hexadec-9-enoyl-[acyl-carrier protein] (n-C16:1) + Diphosphate | cytosol | - | - | -
3-oxoacyl-[acyl-carrier-protein] synthase (n-C18:1) | H+ + Cis-hexadec-9-enoyl-[acyl-carrier protein] (n-C16:1) + Malonyl-[acyl-carrier protein] -> 3-oxo-cis-vacc-11-enoyl-[acyl-carrier protein] + Acyl carrier protein + CO2 | cytosol | 2.3.1.179 | WP_041082482.1 | -
3-oxoacyl-[acyl-carrier-protein] reductase (n-C18:1) | 3-oxo-cis-vacc-11-enoyl-[acyl-carrier protein] + H+ + NADPH -> (R)-3-hydroxy-cis-vacc-11-enoyl-[acyl-carrier protein] + NADP+ | cytosol | 1.1.1.100 | WP_041082176.1 or WP_041082303.1 | -
3-hydroxyacyl-[acyl-carrier-protein] dehydratase (n-C18:1) | (R)-3-hydroxy-cis-vacc-11-enoyl-[acyl-carrier protein] -> H2O + Trans-3-cis-11-vacceoyl-[acyl-carrier protein] | cytosol | 4.2.1.61 | - | -
Enoyl-[acyl-carrier-protein] reductase (NADH) (n-C18:1) | H+ + NADH + Trans-3-cis-11-vacceoyl-[acyl-carrier protein] -> NAD+ + Cis-octadec-11-enoyl-[acyl-carrier protein] (n-C18:1) | cytosol | 1.3.1.9 | - | -
Acyl-[acyl-carrier-protein] synthetase  (n-C18:1) | Acyl carrier protein + ATP + Octadecenoate (n-C18:1) -> AMP + Cis-octadec-11-enoyl-[acyl-carrier protein] (n-C18:1) + Diphosphate | cytosol | - | - | -
Acyl-[acyl-carrier-protein] synthetase  (n-C18:0) | Acyl carrier protein + ATP + Octadecanoate (n-C18:0) -> AMP + Octadecanoyl-ACP (n-C18:0ACP) + Diphosphate | cytosol | 6.2.1.20 | - | -
Acyl-[acyl-carrier-protein] synthetase  (n-C12:0) | Acyl carrier protein + ATP + Dodecanoate (n-C12:0) -> AMP + Dodecanoyl-ACP (n-C12:0ACP) + Diphosphate | cytosol | 6.2.1. | - | -
3-oxoacyl-[acyl-carrier-protein] synthase (n-C16:1) | H+ + Malonyl-[acyl-carrier protein] + Cis-tetradec-7-enoyl-[acyl-carrier protein] (n-C14:1) -> 3-oxo-cis-palm-9-eoyl-[acyl-carrier protein] + Acyl carrier protein + CO2 | cytosol | 2.3.1.41 | WP_041082482.1 | -
3-oxoacyl-[acyl-carrier-protein] reductase (n-C16:1) | 3-oxo-cis-palm-9-eoyl-[acyl-carrier protein] + H+ + NADPH -> (R)-3-hydroxy-cis-palm-9-eoyl-[acyl-carrier protein] + NADP+ | cytosol | 1.1.1.100 | WP_041082176.1 or WP_041082303.1 | -
3-hydroxyacyl-[acyl-carrier-protein] dehydratase (n-C16:1) | (R)-3-hydroxy-cis-palm-9-eoyl-[acyl-carrier protein] -> H2O + Trans-3-cis-9-palmitoleoyl-[acyl-carrier protein] | cytosol | 4.2.1.61 | - | -
Enoyl-[acyl-carrier-protein] reductase (NADPH) (n-C16:1) | H+ + NADPH + Trans-3-cis-9-palmitoleoyl-[acyl-carrier protein] -> Cis-hexadec-9-enoyl-[acyl-carrier protein] (n-C16:1) + NADP+ | cytosol | 1.3.1.10 | - | -
D-alanine-D-alanine ligase (reversible) | 2 D-Alanine + ATP <-> ADP + D-Alanyl-D-alanine + H+ + Phosphate | cytosol | 6.3.2.4 | WP_041083603.1 or WP_041083695.1 or WP_082025873.1 | -
UDP-N-acetylmuramoyl-L-alanyl-D-glutamyl-meso-2,6-diaminopimeloyl-D-alanyl-D-alanine synthetase | D-Alanyl-D-alanine + ATP + UDP-N-acetylmuramoyl-L-alanyl-D-gamma-glutamyl-meso-2,6-diaminopimelate -> ADP + H+ + Phosphate + UDP-N-acetylmuramoyl-L-alanyl-D-glutamyl-meso-2,6-diaminopimeloyl-D-alanyl-D-alanine | cytosol | 6.3.2.10 | - | -
Phospho-N-acetylmuramoyl-pentapeptide-transferase (meso-2,6-diaminopimelate) | Undecaprenyl phosphate + UDP-N-acetylmuramoyl-L-alanyl-D-glutamyl-meso-2,6-diaminopimeloyl-D-alanyl-D-alanine -> Undecaprenyl-diphospho-N-acetylmuramoyl-L-alanyl-D-glutamyl-meso-2,6-diaminopimeloyl-D-alanyl-D-alanine + UMP | cytosol | 2.7.8.13 | - | -
UDP-N-acetylglucosamine-N-acetylmuramyl-(pentapeptide)pyrophosphoryl-undecaprenol N-acetylglucosamine transferase | UDP-N-acetyl-D-glucosamine + Undecaprenyl-diphospho-N-acetylmuramoyl-L-alanyl-D-glutamyl-meso-2,6-diaminopimeloyl-D-alanyl-D-alanine -> H+ + Undecaprenyl-diphospho-N-acetylmuramoyl-(N-acetylglucosamine)-L-ala-D-glu-meso-2,6-diaminopimeloyl-D-ala-D-ala + UDP | cytosol | 2.4.1.227 | - | -
Fatty-acid-CoA thioesterase (tetradecanoate) | H2O + Tetradecanoyl-CoA (n-C14:0CoA) -> CoA + H+ + Tetradecanoate (n-C14:0) | cytosol | 3.1.2.2 | - | -
Fatty-acid-CoA thioesterase (octadecenoate) | H2O + Octadecenoyl-CoA (n-C18:1CoA) -> CoA + H+ + Octadecenoate (n-C18:1) | cytosol | - | - | -
Fatty-acid-CoA ligase (tetradecenoate transport via vectoral Co-A coupling) | ATP [cytosol] + CoA [cytosol] + H+ [periplasm] + Tetradecenoate (n-C14:1) [periplasm] -> AMP [cytosol] + H+ [cytosol] + Diphosphate [cytosol] + Tetradecenoyl-CoA (n-C14:1CoA) [cytosol] | several | - | - | -
Fatty-acid-CoA ligase (hexadecenoate transport via vectoral Co-A coupling) | ATP [cytosol] + CoA [cytosol] + H+ [periplasm] + Hexadecenoate (n-C16:1) [periplasm] -> AMP [cytosol] + H+ [cytosol] + Hexadecenoyl-CoA (n-C16:1CoA) [cytosol] + Diphosphate [cytosol] | several | - | - | -
Glucosamine-1-phosphate N-acetyltransferase | Acetyl-CoA + D-Glucosamine 1-phosphate -> N-Acetyl-D-glucosamine 1-phosphate + CoA + H+ | cytosol | 2.3.1.157 | WP_041081431.1 | -
UDP-N-acetylglucosamine diphosphorylase | N-Acetyl-D-glucosamine 1-phosphate + H+ + UTP -> Diphosphate + UDP-N-acetyl-D-glucosamine | cytosol | 2.7.7.23 | WP_041081431.1 | -
UDP-N-acetylglucosamine 1-carboxyvinyltransferase | Phosphoenolpyruvate + UDP-N-acetyl-D-glucosamine -> Phosphate + UDP-N-acetyl-3-O-(1-carboxyvinyl)-D-glucosamine | cytosol | 2.5.1.7 | WP_041081853.1 | -
UDP-N-acetylenolpyruvoylglucosamine reductase | H+ + NADPH + UDP-N-acetyl-3-O-(1-carboxyvinyl)-D-glucosamine -> NADP+ + UDP-N-acetylmuramate | cytosol | 1.3.1.98 | WP_041084302.1 | -
UDP-N-acetylmuramoyl-L-alanine synthetase | L-Alanine + ATP + UDP-N-acetylmuramate -> ADP + H+ + Phosphate + UDP-N-acetylmuramoyl-L-alanine | cytosol | 6.3.2.8 | WP_041083227.1 | -
UDP-N-acetylmuramoyl-L-alanyl-D-glutamate synthetase | ATP + D-Glutamate + UDP-N-acetylmuramoyl-L-alanine -> ADP + H+ + Phosphate + UDP-N-acetylmuramoyl-L-alanyl-D-glutamate | cytosol | 6.3.2.9 | WP_041083233.1 | -
UDP-N-acetylmuramoyl-L-alanyl-D-glutamyl-meso-2,6-diaminopimelate synthetase | Meso-2,6-Diaminoheptanedioate + ATP + UDP-N-acetylmuramoyl-L-alanyl-D-glutamate -> ADP + H+ + Phosphate + UDP-N-acetylmuramoyl-L-alanyl-D-gamma-glutamyl-meso-2,6-diaminopimelate | cytosol | 6.3.2.13 | - | -
Alpha-D-glucose cytidylyltransferase | CTP + D-Glucose 1-phosphate + H+ <-> Diphosphate + CDP-glucose | cytosol | 2.7.7.33 | - | -
CDP glucose 4 6 dehydratase | CDP-glucose -> H2O + CDP-4-dehydro-6-deoxy-D-glucose | cytosol | 4.2.1.45 | - | -
CDP 4 dehydro 6 deoxyglucose reductase | H+ + NADH + CDP-4-dehydro-6-deoxy-D-glucose -> H2O + NAD+ + CDP-4-dehydro-3-6-dideoxy-D-glucose | cytosol | - | - | -
CDP abequose synthase | H+ + NADH + CDP-4-dehydro-3-6-dideoxy-D-glucose -> NAD+ + CDP-abequose | cytosol | - | - | -
Abequosyl transferase | CDP-abequose + Undecaprenyl diphosphate galactose-rhamnose-mannose -> CDP + H+ + Undecaprenyl diphosphate galactose-rhamnose-mannose-abequose | cytosol | - | - | -
O-antigen Acetyl-Transferase | Acetyl-CoA + Undecaprenyl diphosphate galactose-rhamnose-mannose-abequose -> CoA + Undecaprenyl diphosphate galactose-rhamnose-mannose-abequose-acetyl | cytosol | - | - | -
Glucose-1-phosphate thymidylyltransferase | DTTP + D-Glucose 1-phosphate + H+ -> DTDPglucose + Diphosphate | cytosol | 2.7.7.24 | WP_041082049.1 | -
DTDPglucose 4,6-dehydratase | DTDPglucose -> DTDP-4-dehydro-6-deoxy-D-glucose + H2O | cytosol | 4.2.1.46 | WP_041082054.1 | -
DTDP-4-dehydrorhamnose 3,5-epimerase | DTDP-4-dehydro-6-deoxy-D-glucose -> DTDP-4-dehydro-6-deoxy-L-mannose | cytosol | 5.1.3.13 | - | -
DTDP-4-dehydrorhamnose reductase | DTDP-4-dehydro-6-deoxy-L-mannose + H+ + NADPH -> DTDP-L-rhamnose + NADP+ | cytosol | 1.1.1.133 | - | -
Rhamnosyl transferase | DTDP-L-rhamnose + Undecaprenyl diphosphate galactose -> DTDP + H+ + Undecaprenyl diphosphate galactose-rhamnose | cytosol | - | - | -
Mannosyl transferase | GDP-D-mannose + Undecaprenyl diphosphate galactose-rhamnose -> GDP + H+ + Undecaprenyl diphosphate galactose-rhamnose-mannose | cytosol | - | - | -
UTP-glucose-1-phosphate uridylyltransferase (irreversible) | D-Glucose 1-phosphate + H+ + UTP -> Diphosphate + UDPglucose | cytosol | 2.7.7.9 | WP_041083561.1 | -
UDPglucose 6-dehydrogenase | H2O + 2 NAD+ + UDPglucose -> 3 H+ + 2 NADH + UDP-D-glucuronate | cytosol | 1.1.1.22 | WP_041081228.1 | -
Glutamine-fructose-6-phosphate transaminase | D-Fructose 6-phosphate + L-Glutamine -> D-Glucosamine 6-phosphate + L-Glutamate | cytosol | 2.6.1.16 | WP_041082586.1 or WP_041082752.1 | -
Glutamate racemase | D-Glutamate <-> L-Glutamate | cytosol | 5.1.1.3 | WP_041083571.1 | -
Myo-inositol 1-phosphatase | H2O + 1D-myo-Inositol 1-phosphate -> Myo-Inositol + Phosphate | cytosol | 3.1.3.25 | WP_041083931.1 | -
Undecaprenyl-diphosphatase | H2O + Undecaprenyl diphosphate -> H+ + Phosphate + Undecaprenyl phosphate | cytosol | - | WP_082025823.1 | -
Undecaprenol-phosphate galactosephosphotransferase | 2 H+ + Undecaprenyl phosphate + UDPgalactose -> UMP + Undecaprenyl diphosphate galactose | cytosol | - | - | -
Undecaprenyl-diphosphatase (periplasm) | H2O + Undecaprenyl diphosphate -> H+ + Phosphate + Undecaprenyl phosphate | extracellular space | - | WP_082025823.1 | -

Subsystem: Cell Envelope Biosynthesis